Organism: Campylobacter corcagiensis. Proteins placed by automatic annotation (unreviewed entries).

Other members. Genes: acpP (IMC76_02380, A0A7M1LGW3)

Pathway: KDO(2)-lipid A biosynthesis (glycolipid biosynthesis) in Campylobacter corcagiensis.
